Protein homeostasis > ubiquitin-proteasome system > N-degron pathways > Pro/N-degron pathway > GID ubiquitination complex > component GID8
Davidia involucrata, MapMan bin assignment (PLAZA 5.0)

Identifier: 19.2.1.3.1.8
Parent bin: Protein homeostasis > ubiquitin-proteasome system > N-degron pathways > Pro/N-degron pathway > GID ubiquitination complex

Genes assigned to this bin (2):
- Dinv40522
- Dinv39785
